Pentose and glucuronate interconversions in Candidatus Melainabacteria bacterium js4906-23-3 S14 33 15 (metagenomic species pangenome msp_1745)
Subsystem of Gut microbiome atlas model msp_1745, a genome-scale metabolic model of Candidatus Melainabacteria bacterium js4906-23-3 S14 33 15 (metagenomic species pangenome msp_1745). It holds 3 reactions.
The model file names no subsystems; reactions are grouped by the subsystem or pathway that their identifiers have in BiGG, VMH, KEGG or MetaCyc, so a group may be only a fragment of its pathway.

- ATP + D-Lyxulose -> ADP + D-Xylulose5-phosphate in the cytosol. ATP:D-xylulose 5-phosphotransferase (EC 2.7.1.17), no gene assigned.
- NADH + H+ + D-Lyxulose -> NAD + Xylitol in the cytosol. Xylitol:NAD+ 2-oxidoreductase (D-xylulose-forming) (EC 1.1.1.9), no gene assigned.
- CTP + Ribitol 5-phosphate <-> PPi + CDP-ribitol in the cytosol. CTP:D-ribitol-5-phosphate cytidylyltransferase (EC 2.7.7.40), no gene assigned.